One subsystem of Lelliottia_amnigena_S10_bc10__testmultiplegenomes_RAST_fbamodel_SEED_model (TheMEMOLab/SalmonMicrobialGenomeAtlas_SMGA), a genome-scale metabolic model of Lelliottia amnigena: 205 reactions and 451 genes (part 3 of 3).
The model file names no subsystems; reactions are grouped by the subsystem or pathway that their identifiers have in BiGG, VMH, KEGG or MetaCyc, so a group may be only a fragment of its pathway.

127. ATP phosphohydrolase polar amino acid importing, EC 3.6.3.21, 3.A.1.3.-
   H2O [cytosol_0] + ATP [cytosol_0] + L-Arginine [extracellular_0] => ADP [cytosol_0] + Phosphate [cytosol_0] + L-Arginine [cytosol_0] + H+ [cytosol_0]
   Genes: Lelliottia_amnigena_S10_bc10__testmultiplegenomes.RAST.CDS.4426 or (Lelliottia_amnigena_S10_bc10__testmultiplegenomes.RAST.CDS.4429 or Lelliottia_amnigena_S10_bc10__testmultiplegenomes.RAST.CDS.4428) or Lelliottia_amnigena_S10_bc10__testmultiplegenomes.RAST.CDS.4425 or Lelliottia_amnigena_S10_bc10__testmultiplegenomes.RAST.CDS.4427 or Lelliottia_amnigena_S10_bc10__testmultiplegenomes.RAST.CDS.4424

128. monosaccharide transporting ATPase, EC 3.6.3.17
   H2O [cytosol_0] + ATP [cytosol_0] + D-Ribose [extracellular_0] => ADP [cytosol_0] + Phosphate [cytosol_0] + H+ [cytosol_0] + D-Ribose [cytosol_0]
   Genes: Lelliottia_amnigena_S10_bc10__testmultiplegenomes.RAST.CDS.2800 or Lelliottia_amnigena_S10_bc10__testmultiplegenomes.RAST.CDS.2799 or Lelliottia_amnigena_S10_bc10__testmultiplegenomes.RAST.CDS.2802 or Lelliottia_amnigena_S10_bc10__testmultiplegenomes.RAST.CDS.2801

129. Hypoxanthine ion-coupled transport
   H+ [extracellular_0] + HYXN [extracellular_0] <=> H+ [cytosol_0] + HYXN [cytosol_0]
   Genes: Lelliottia_amnigena_S10_bc10__testmultiplegenomes.RAST.CDS.3180

130. sulfoacetate transport via ABC system
   H2O [cytosol_0] + ATP [cytosol_0] + Sulfoacetate [extracellular_0] => ADP [cytosol_0] + Phosphate [cytosol_0] + H+ [cytosol_0] + Sulfoacetate [cytosol_0]
   Genes: Lelliottia_amnigena_S10_bc10__testmultiplegenomes.RAST.CDS.4529 or Lelliottia_amnigena_S10_bc10__testmultiplegenomes.RAST.CDS.4527 or Lelliottia_amnigena_S10_bc10__testmultiplegenomes.RAST.CDS.4526

131. thiosulfate transport via ABC system, EC 3.6.3.25, 7.3.2.d
   H2O [cytosol_0] + ATP [cytosol_0] + H2S2O3 [extracellular_0] => ADP [cytosol_0] + Phosphate [cytosol_0] + H+ [cytosol_0] + H2S2O3 [cytosol_0]
   Genes: (Lelliottia_amnigena_S10_bc10__testmultiplegenomes.RAST.CDS.1284 or Lelliottia_amnigena_S10_bc10__testmultiplegenomes.RAST.CDS.1283) or Lelliottia_amnigena_S10_bc10__testmultiplegenomes.RAST.CDS.1288

132. maltohexaose transport via ABC system (periplasm)
   H2O [cytosol_0] + ATP [cytosol_0] + Maltohexaose [extracellular_0] => ADP [cytosol_0] + Phosphate [cytosol_0] + H+ [cytosol_0] + Maltohexaose [cytosol_0]
   Genes: Lelliottia_amnigena_S10_bc10__testmultiplegenomes.RAST.CDS.3144 or Lelliottia_amnigena_S10_bc10__testmultiplegenomes.RAST.CDS.3143

133. TYRt6, EC 2.A.3.1.-
   H+ [extracellular_0] + L-Tyrosine [extracellular_0] <=> H+ [cytosol_0] + L-Tyrosine [cytosol_0]
   Genes: Lelliottia_amnigena_S10_bc10__testmultiplegenomes.RAST.CDS.3647 or Lelliottia_amnigena_S10_bc10__testmultiplegenomes.RAST.CDS.654

134. potassium transport out via proton antiport, EC 2.A.37.-.-
   H+ [extracellular_0] + K+ [cytosol_0] => H+ [cytosol_0] + K+ [extracellular_0]
   Genes: (Lelliottia_amnigena_S10_bc10__testmultiplegenomes.RAST.CDS.2352 or Lelliottia_amnigena_S10_bc10__testmultiplegenomes.RAST.CDS.2353 or Lelliottia_amnigena_S10_bc10__testmultiplegenomes.RAST.CDS.2354) or (Lelliottia_amnigena_S10_bc10__testmultiplegenomes.RAST.CDS.3581 or Lelliottia_amnigena_S10_bc10__testmultiplegenomes.RAST.CDS.3582)

135. ABC type manganese permease complex, EC 3.6.3.35, 3.A.1.15.-, 7.2.2.c
   H2O [cytosol_0] + ATP [cytosol_0] + Mn2+ [extracellular_0] => ADP [cytosol_0] + Phosphate [cytosol_0] + Mn2+ [cytosol_0] + H+ [cytosol_0]
   Genes: Lelliottia_amnigena_S10_bc10__testmultiplegenomes.RAST.CDS.4099 and Lelliottia_amnigena_S10_bc10__testmultiplegenomes.RAST.CDS.4101 and Lelliottia_amnigena_S10_bc10__testmultiplegenomes.RAST.CDS.4102 and Lelliottia_amnigena_S10_bc10__testmultiplegenomes.RAST.CDS.4100

136. Vitamin ABC transport
   H2O [cytosol_0] + ATP [cytosol_0] + Vitamin B12 [extracellular_0] => ADP [cytosol_0] + Phosphate [cytosol_0] + H+ [cytosol_0] + Vitamin B12 [cytosol_0]
   Genes: (Lelliottia_amnigena_S10_bc10__testmultiplegenomes.RAST.CDS.3695 or Lelliottia_amnigena_S10_bc10__testmultiplegenomes.RAST.CDS.3697 or Lelliottia_amnigena_S10_bc10__testmultiplegenomes.RAST.CDS.3696) or Lelliottia_amnigena_S10_bc10__testmultiplegenomes.RAST.CDS.4875 or Lelliottia_amnigena_S10_bc10__testmultiplegenomes.RAST.CDS.4907

137. methanesulfonate transport via ABC system
   H2O [cytosol_0] + ATP [cytosol_0] + methanesulfonate [extracellular_0] => ADP [cytosol_0] + Phosphate [cytosol_0] + H+ [cytosol_0] + methanesulfonate [cytosol_0]
   Genes: Lelliottia_amnigena_S10_bc10__testmultiplegenomes.RAST.CDS.4529 or Lelliottia_amnigena_S10_bc10__testmultiplegenomes.RAST.CDS.4527 or Lelliottia_amnigena_S10_bc10__testmultiplegenomes.RAST.CDS.4526

138. Uracil permease, EC 2.A.40.-.-
   H+ [extracellular_0] + Uracil [extracellular_0] <=> H+ [cytosol_0] + Uracil [cytosol_0]
   Genes: Lelliottia_amnigena_S10_bc10__testmultiplegenomes.RAST.CDS.4616 or Lelliottia_amnigena_S10_bc10__testmultiplegenomes.RAST.CDS.1334 or Lelliottia_amnigena_S10_bc10__testmultiplegenomes.RAST.CDS.1334

139. ATP phosphohydrolase polar amino acid importing, EC 3.6.3.21, 7.4.2.1
   H2O [cytosol_0] + ATP [cytosol_0] + L-Glutamine [extracellular_0] => ADP [cytosol_0] + Phosphate [cytosol_0] + L-Glutamine [cytosol_0] + H+ [cytosol_0]
   Genes: Lelliottia_amnigena_S10_bc10__testmultiplegenomes.RAST.CDS.4347 or Lelliottia_amnigena_S10_bc10__testmultiplegenomes.RAST.CDS.4349 or Lelliottia_amnigena_S10_bc10__testmultiplegenomes.RAST.CDS.4348

140. L-glutamine reversible transport via proton symport
   H+ [extracellular_0] + L-Glutamine [extracellular_0] <=> L-Glutamine [cytosol_0] + H+ [cytosol_0]
   Genes: unknown gene

141. Octadecanoate transport via proton symport
   H+ [extracellular_0] + ocdca [extracellular_0] <=> H+ [cytosol_0] + ocdca [cytosol_0]
   Genes: Lelliottia_amnigena_S10_bc10__testmultiplegenomes.RAST.CDS.1229 or Lelliottia_amnigena_S10_bc10__testmultiplegenomes.RAST.CDS.5461 or Lelliottia_amnigena_S10_bc10__testmultiplegenomes.RAST.CDS.1228

142. Methanol diffusion
   Methanol [extracellular_0] <=> Methanol [cytosol_0]
   Genes: unknown gene

143. Potassium uptake, EC 1.A.1.-.-
   K+ [cytosol_0] => K+ [extracellular_0]
   Genes: Lelliottia_amnigena_S10_bc10__testmultiplegenomes.RAST.CDS.4344 or Lelliottia_amnigena_S10_bc10__testmultiplegenomes.RAST.CDS.4343 or Lelliottia_amnigena_S10_bc10__testmultiplegenomes.RAST.CDS.4345

144. thymine transport in/out via proton symport
   H+ [extracellular_0] + Thymine [extracellular_0] <=> H+ [cytosol_0] + Thymine [cytosol_0]
   Genes: Lelliottia_amnigena_S10_bc10__testmultiplegenomes.RAST.CDS.4616

145. Lactose transport via proton symport (periplasm)
   H+ [extracellular_0] + LACT [extracellular_0] <=> H+ [cytosol_0] + LACT [cytosol_0]
   Genes: Lelliottia_amnigena_S10_bc10__testmultiplegenomes.RAST.CDS.2746

146. L-rhamnose transport via proton symport
   H+ [extracellular_0] + L-Rhamnose [extracellular_0] <=> H+ [cytosol_0] + L-Rhamnose [cytosol_0]
   Genes: Lelliottia_amnigena_S10_bc10__testmultiplegenomes.RAST.CDS.2731

147. thiamine transport via ABC system, EC 7.6.2.p
   H2O [cytosol_0] + ATP [cytosol_0] + Thiamin [extracellular_0] => ADP [cytosol_0] + Phosphate [cytosol_0] + H+ [cytosol_0] + Thiamin [cytosol_0]
   Genes: Lelliottia_amnigena_S10_bc10__testmultiplegenomes.RAST.CDS.3601 and Lelliottia_amnigena_S10_bc10__testmultiplegenomes.RAST.CDS.3600 and Lelliottia_amnigena_S10_bc10__testmultiplegenomes.RAST.CDS.3602

148. Thiamine transporter
   Thiamin [extracellular_0] + H+ [extracellular_0] <=> Thiamin [cytosol_0] + H+ [cytosol_0]
   Genes: unknown gene

149. PHEt6, EC 2.A.3.1.-
   L-Phenylalanine [extracellular_0] + H+ [extracellular_0] <=> L-Phenylalanine [cytosol_0] + H+ [cytosol_0]
   Genes: Lelliottia_amnigena_S10_bc10__testmultiplegenomes.RAST.CDS.3647 and Lelliottia_amnigena_S10_bc10__testmultiplegenomes.RAST.CDS.4040

150. Maltose permease MAL31, EC 2.A.56.-.-
   H+ [extracellular_0] + L-Malate [extracellular_0] <=> H+ [cytosol_0] + L-Malate [cytosol_0]
   Genes: (Lelliottia_amnigena_S10_bc10__testmultiplegenomes.RAST.CDS.642 or Lelliottia_amnigena_S10_bc10__testmultiplegenomes.RAST.CDS.641) or (Lelliottia_amnigena_S10_bc10__testmultiplegenomes.RAST.CDS.3248 or Lelliottia_amnigena_S10_bc10__testmultiplegenomes.RAST.CDS.3247)

151. Fucose 1-phosphate transport via phosphate antiport
   2 Phosphate [cytosol_0] + L-Fucose 1-phosphate [extracellular_0] <=> 2 Phosphate [extracellular_0] + L-Fucose 1-phosphate [cytosol_0]
   Genes: Lelliottia_amnigena_S10_bc10__testmultiplegenomes.RAST.CDS.2889

152. shikimate transport in via proton symport (periplasm)
   H+ [extracellular_0] + Shikimate [extracellular_0] <=> H+ [cytosol_0] + Shikimate [cytosol_0]
   Genes: Lelliottia_amnigena_S10_bc10__testmultiplegenomes.RAST.CDS.866

153. adenine transport in via proton symport
   H+ [extracellular_0] + Adenine [extracellular_0] <=> H+ [cytosol_0] + Adenine [cytosol_0]
   Genes: Lelliottia_amnigena_S10_bc10__testmultiplegenomes.RAST.CDS.2836 or (Lelliottia_amnigena_S10_bc10__testmultiplegenomes.RAST.CDS.1900 or Lelliottia_amnigena_S10_bc10__testmultiplegenomes.RAST.CDS.1899)

154. L-cystine transport via ABC system, EC 3.A.1.3.-
   H2O [cytosol_0] + ATP [cytosol_0] + L-Cystine [extracellular_0] <=> ADP [cytosol_0] + Phosphate [cytosol_0] + H+ [cytosol_0] + L-Cystine [cytosol_0]
   Genes: Lelliottia_amnigena_S10_bc10__testmultiplegenomes.RAST.CDS.677 or (Lelliottia_amnigena_S10_bc10__testmultiplegenomes.RAST.CDS.680 or Lelliottia_amnigena_S10_bc10__testmultiplegenomes.RAST.CDS.679) or (Lelliottia_amnigena_S10_bc10__testmultiplegenomes.RAST.CDS.676 or Lelliottia_amnigena_S10_bc10__testmultiplegenomes.RAST.CDS.675)

155. Reduced glutathione via ABC system (periplasm), EC 7.4.2.i
   H2O [cytosol_0] + ATP [cytosol_0] + GSH [extracellular_0] => ADP [cytosol_0] + Phosphate [cytosol_0] + GSH [cytosol_0] + H+ [cytosol_0]
   Genes: Lelliottia_amnigena_S10_bc10__testmultiplegenomes.RAST.CDS.4385 or (Lelliottia_amnigena_S10_bc10__testmultiplegenomes.RAST.CDS.4386 or Lelliottia_amnigena_S10_bc10__testmultiplegenomes.RAST.CDS.4387) or (Lelliottia_amnigena_S10_bc10__testmultiplegenomes.RAST.CDS.4382 or Lelliottia_amnigena_S10_bc10__testmultiplegenomes.RAST.CDS.4383) or Lelliottia_amnigena_S10_bc10__testmultiplegenomes.RAST.CDS.4384

156. Adenosylcobalamin transport via ABC system (periplasm), EC 3.6.3.33
   H2O [cytosol_0] + ATP [cytosol_0] + Calomide [extracellular_0] => ADP [cytosol_0] + Phosphate [cytosol_0] + H+ [cytosol_0] + Calomide [cytosol_0]
   Genes: Lelliottia_amnigena_S10_bc10__testmultiplegenomes.RAST.CDS.4875 or (Lelliottia_amnigena_S10_bc10__testmultiplegenomes.RAST.CDS.3697 or Lelliottia_amnigena_S10_bc10__testmultiplegenomes.RAST.CDS.3695 or Lelliottia_amnigena_S10_bc10__testmultiplegenomes.RAST.CDS.3696) or Lelliottia_amnigena_S10_bc10__testmultiplegenomes.RAST.CDS.4907

157. D-alanyl-D-alanine (DalaDala) transport via ABC system (periplasm), EC 3.6.3.23
   H2O [cytosol_0] + ATP [cytosol_0] + Ala-Ala [extracellular_0] => ADP [cytosol_0] + Phosphate [cytosol_0] + H+ [cytosol_0] + Ala-Ala [cytosol_0]
   Genes: (Lelliottia_amnigena_S10_bc10__testmultiplegenomes.RAST.CDS.3083 or Lelliottia_amnigena_S10_bc10__testmultiplegenomes.RAST.CDS.3082) or (Lelliottia_amnigena_S10_bc10__testmultiplegenomes.RAST.CDS.3085 or Lelliottia_amnigena_S10_bc10__testmultiplegenomes.RAST.CDS.3086) or Lelliottia_amnigena_S10_bc10__testmultiplegenomes.RAST.CDS.3080 or Lelliottia_amnigena_S10_bc10__testmultiplegenomes.RAST.CDS.3081 or Lelliottia_amnigena_S10_bc10__testmultiplegenomes.RAST.CDS.3084

158. Chlorideproton antiport
   H+ [extracellular_0] + 2 Cl- [cytosol_0] => H+ [cytosol_0] + 2 Cl- [extracellular_0]
   Genes: Lelliottia_amnigena_S10_bc10__testmultiplegenomes.RAST.CDS.3691 or Lelliottia_amnigena_S10_bc10__testmultiplegenomes.RAST.CDS.3692

159. Transport of 4 hydroxybenzoate
   H+ [extracellular_0] + 4-Hydroxybenzoate [cytosol_0] <=> H+ [cytosol_0] + 4-Hydroxybenzoate [extracellular_0]
   Genes: (Lelliottia_amnigena_S10_bc10__testmultiplegenomes.RAST.CDS.2250 or Lelliottia_amnigena_S10_bc10__testmultiplegenomes.RAST.CDS.2251) or Lelliottia_amnigena_S10_bc10__testmultiplegenomes.RAST.CDS.2249

160. enterochelin transport (secretion)
   H+ [extracellular_0] + Enterobactin [cytosol_0] <=> H+ [cytosol_0] + Enterobactin [extracellular_0]
   Genes: Lelliottia_amnigena_S10_bc10__testmultiplegenomes.RAST.CDS.4112

161. Heme transport via ABC system
   Heme [extracellular_0] + ATP [cytosol_0] + H2O [cytosol_0] <=> ADP [cytosol_0] + H+ [cytosol_0] + Heme [cytosol_0] + Phosphate [cytosol_0]
   Genes: unknown gene

162. Nicotinate transport Plasma membrane
   Niacin [extracellular_0] <=> Niacin [cytosol_0]
   Genes: unknown gene

163. L-cysteine reversible transport via proton symport
   H+ [extracellular_0] + L-Cysteine [extracellular_0] <=> L-Cysteine [cytosol_0] + H+ [cytosol_0]
   Genes: unknown gene

164. S adenosylmethionine permease SAM3
   H+ [extracellular_0] + S-Adenosyl-L-methionine [extracellular_0] <=> S-Adenosyl-L-methionine [cytosol_0] + H+ [cytosol_0]
   Genes: unknown gene

165. Biotin uptake
   H+ [extracellular_0] + BIOT [extracellular_0] <=> BIOT [cytosol_0] + H+ [cytosol_0]
   Genes: unknown gene

166. riboflavin transport in via proton symport
   Riboflavin [extracellular_0] + H+ [extracellular_0] <=> Riboflavin [cytosol_0] + H+ [cytosol_0]
   Genes: unknown gene

167. folate transport via proton simport
   Folate [extracellular_0] + H+ [extracellular_0] <=> Folate [cytosol_0] + H+ [cytosol_0]
   Genes: unknown gene

168. Pyridoxal transport
   Pyridoxal [extracellular_0] <=> Pyridoxal [cytosol_0]
   Genes: unknown gene

169. Copper transporting ATPase, EC 3.6.3.-, 3.6.3.4, 3.A.3.-.-
   H2O [cytosol_0] + ATP [cytosol_0] + Cu2+ [cytosol_0] => ADP [cytosol_0] + Phosphate [cytosol_0] + Cu2+ [extracellular_0] + H+ [cytosol_0]
   Genes: Lelliottia_amnigena_S10_bc10__testmultiplegenomes.RAST.CDS.2484 or Lelliottia_amnigena_S10_bc10__testmultiplegenomes.RAST.CDS.2485 or Lelliottia_amnigena_S10_bc10__testmultiplegenomes.RAST.CDS.3976

170. Copper transport via ABC system
   H2O [cytosol_0] + ATP [cytosol_0] + Cu2+ [extracellular_0] => ADP [cytosol_0] + Phosphate [cytosol_0] + Cu2+ [cytosol_0] + H+ [cytosol_0]
   Genes: Lelliottia_amnigena_S10_bc10__testmultiplegenomes.RAST.CDS.3976 or Lelliottia_amnigena_S10_bc10__testmultiplegenomes.RAST.CDS.2484 or Lelliottia_amnigena_S10_bc10__testmultiplegenomes.RAST.CDS.2485

171. Transport of succinate extracellular, EC 2.A.56.-.-
   Succinate [extracellular_0] + H+ [extracellular_0] <=> Succinate [cytosol_0] + H+ [cytosol_0]
   Genes: (Lelliottia_amnigena_S10_bc10__testmultiplegenomes.RAST.CDS.2546 or Lelliottia_amnigena_S10_bc10__testmultiplegenomes.RAST.CDS.2547) or Lelliottia_amnigena_S10_bc10__testmultiplegenomes.RAST.CDS.3560 or (Lelliottia_amnigena_S10_bc10__testmultiplegenomes.RAST.CDS.4158 or Lelliottia_amnigena_S10_bc10__testmultiplegenomes.RAST.CDS.4159) or (Lelliottia_amnigena_S10_bc10__testmultiplegenomes.RAST.CDS.642 or Lelliottia_amnigena_S10_bc10__testmultiplegenomes.RAST.CDS.641) or Lelliottia_amnigena_S10_bc10__testmultiplegenomes.RAST.CDS.2488 or (Lelliottia_amnigena_S10_bc10__testmultiplegenomes.RAST.CDS.3247 or Lelliottia_amnigena_S10_bc10__testmultiplegenomes.RAST.CDS.3248)

172. Citrate transport via succinate antiport (periplasm)
   Succinate [cytosol_0] + Citrate [extracellular_0] <=> Succinate [extracellular_0] + Citrate [cytosol_0]
   Genes: Lelliottia_amnigena_S10_bc10__testmultiplegenomes.RAST.CDS.751

173. Succintate transport via proton symport (3 H)
   Succinate [extracellular_0] + 3 H+ [extracellular_0] => Succinate [cytosol_0] + 3 H+ [cytosol_0]
   Genes: (Lelliottia_amnigena_S10_bc10__testmultiplegenomes.RAST.CDS.641 or Lelliottia_amnigena_S10_bc10__testmultiplegenomes.RAST.CDS.642) or (Lelliottia_amnigena_S10_bc10__testmultiplegenomes.RAST.CDS.3247 or Lelliottia_amnigena_S10_bc10__testmultiplegenomes.RAST.CDS.3248)

174. Na plus Proline L symporter
   L-Proline [extracellular_0] + Na+ [extracellular_0] <=> L-Proline [cytosol_0] + Na+ [cytosol_0]
   Genes: Lelliottia_amnigena_S10_bc10__testmultiplegenomes.RAST.CDS.4630

175. L-proline transport via diffusion (extracellular to periplasm)
   L-Proline [cytosol_0] => L-Proline [extracellular_0]
   Genes: Lelliottia_amnigena_S10_bc10__testmultiplegenomes.RAST.CDS.3553 or Lelliottia_amnigena_S10_bc10__testmultiplegenomes.RAST.CDS.3554 or Lelliottia_amnigena_S10_bc10__testmultiplegenomes.RAST.CDS.3555 or Lelliottia_amnigena_S10_bc10__testmultiplegenomes.RAST.CDS.3232

176. nonpolar amino acid transporting ATPase, EC 3.6.3.22
   H2O [cytosol_0] + ATP [cytosol_0] + L-Proline [extracellular_0] => ADP [cytosol_0] + Phosphate [cytosol_0] + H+ [cytosol_0] + L-Proline [cytosol_0]
   Genes: Lelliottia_amnigena_S10_bc10__testmultiplegenomes.RAST.CDS.1631 or Lelliottia_amnigena_S10_bc10__testmultiplegenomes.RAST.CDS.1632 or Lelliottia_amnigena_S10_bc10__testmultiplegenomes.RAST.CDS.1633

177. L-proline transport in via proton symport
   H+ [cytosol_0] + L-Proline [cytosol_0] => H+ [extracellular_0] + L-Proline [extracellular_0]
   Genes: (Lelliottia_amnigena_S10_bc10__testmultiplegenomes.RAST.CDS.3553 or Lelliottia_amnigena_S10_bc10__testmultiplegenomes.RAST.CDS.3232 or Lelliottia_amnigena_S10_bc10__testmultiplegenomes.RAST.CDS.3555 or Lelliottia_amnigena_S10_bc10__testmultiplegenomes.RAST.CDS.3554) or Lelliottia_amnigena_S10_bc10__testmultiplegenomes.RAST.CDS.3838

178. Na plus glutamate symport
   L-Glutamate [extracellular_0] + Na+ [extracellular_0] <=> L-Glutamate [cytosol_0] + Na+ [cytosol_0]
   Genes: Lelliottia_amnigena_S10_bc10__testmultiplegenomes.RAST.CDS.2522

179. GLUt2
   L-Glutamate [cytosol_0] + H+ [cytosol_0] => L-Glutamate [extracellular_0] + H+ [extracellular_0]
   Genes: Lelliottia_amnigena_S10_bc10__testmultiplegenomes.RAST.CDS.3188 or Lelliottia_amnigena_S10_bc10__testmultiplegenomes.RAST.CDS.3188

180. ATP phosphohydrolase polar amino acid importing, EC 3.6.3.21
   H2O [cytosol_0] + ATP [cytosol_0] + L-Glutamate [extracellular_0] => ADP [cytosol_0] + Phosphate [cytosol_0] + L-Glutamate [cytosol_0] + H+ [cytosol_0]
   Genes: (Lelliottia_amnigena_S10_bc10__testmultiplegenomes.RAST.CDS.4202 or Lelliottia_amnigena_S10_bc10__testmultiplegenomes.RAST.CDS.4201) or Lelliottia_amnigena_S10_bc10__testmultiplegenomes.RAST.CDS.4204 or Lelliottia_amnigena_S10_bc10__testmultiplegenomes.RAST.CDS.4203 or Lelliottia_amnigena_S10_bc10__testmultiplegenomes.RAST.CDS.4205

181. nonpolar amino acid transporting ATPase, EC 3.6.3.22
   H2O [cytosol_0] + ATP [cytosol_0] + L-Leucine [extracellular_0] => ADP [cytosol_0] + Phosphate [cytosol_0] + H+ [cytosol_0] + L-Leucine [cytosol_0]
   Genes: Lelliottia_amnigena_S10_bc10__testmultiplegenomes.RAST.CDS.2469 or Lelliottia_amnigena_S10_bc10__testmultiplegenomes.RAST.CDS.2468 or Lelliottia_amnigena_S10_bc10__testmultiplegenomes.RAST.CDS.2474 or (Lelliottia_amnigena_S10_bc10__testmultiplegenomes.RAST.CDS.5485 or Lelliottia_amnigena_S10_bc10__testmultiplegenomes.RAST.CDS.5487 or Lelliottia_amnigena_S10_bc10__testmultiplegenomes.RAST.CDS.5501 or Lelliottia_amnigena_S10_bc10__testmultiplegenomes.RAST.CDS.5486) or Lelliottia_amnigena_S10_bc10__testmultiplegenomes.RAST.CDS.2471 or Lelliottia_amnigena_S10_bc10__testmultiplegenomes.RAST.CDS.2470 or Lelliottia_amnigena_S10_bc10__testmultiplegenomes.RAST.CDS.2467

182. L-leucine transport in via proton antiport (vacuolar)
   H+ [extracellular_0] + L-Leucine [cytosol_0] <=> H+ [cytosol_0] + L-Leucine [extracellular_0]
   Genes: Lelliottia_amnigena_S10_bc10__testmultiplegenomes.RAST.CDS.3253

183. Branched chain amino acid:H+ symporter (Leucine)
   H+ [extracellular_0] + L-Leucine [extracellular_0] => L-Leucine [cytosol_0] + H+ [cytosol_0]
   Genes: unknown gene

184. nonpolar amino acid transporting ATPase, EC 3.6.3.22
   H2O [cytosol_0] + ATP [cytosol_0] + L-Methionine [extracellular_0] => ADP [cytosol_0] + Phosphate [cytosol_0] + L-Methionine [cytosol_0] + H+ [cytosol_0]
   Genes: ((Lelliottia_amnigena_S10_bc10__testmultiplegenomes.RAST.CDS.3746 or Lelliottia_amnigena_S10_bc10__testmultiplegenomes.RAST.CDS.4953 or Lelliottia_amnigena_S10_bc10__testmultiplegenomes.RAST.CDS.3992) and (Lelliottia_amnigena_S10_bc10__testmultiplegenomes.RAST.CDS.3745 or Lelliottia_amnigena_S10_bc10__testmultiplegenomes.RAST.CDS.3990 or Lelliottia_amnigena_S10_bc10__testmultiplegenomes.RAST.CDS.4954)) or (Lelliottia_amnigena_S10_bc10__testmultiplegenomes.RAST.CDS.4952 or Lelliottia_amnigena_S10_bc10__testmultiplegenomes.RAST.CDS.3747 or Lelliottia_amnigena_S10_bc10__testmultiplegenomes.RAST.CDS.3991)

185. L-methionine transport out via proton antiport
   L-Methionine [cytosol_0] + H+ [extracellular_0] <=> L-Methionine [extracellular_0] + H+ [cytosol_0]
   Genes: Lelliottia_amnigena_S10_bc10__testmultiplegenomes.RAST.CDS.3253

186. L-methionine reversible transport via proton symport
   H+ [extracellular_0] + L-Methionine [extracellular_0] => H+ [cytosol_0] + L-Methionine [cytosol_0]
   Genes: unknown gene

187. zinc transport via ABC system, EC 3.A.1.15.-, 7.2.2.s
   H2O [cytosol_0] + ATP [cytosol_0] + Zn2+ [extracellular_0] => ADP [cytosol_0] + Phosphate [cytosol_0] + Zn2+ [cytosol_0] + H+ [cytosol_0]
   Genes: (Lelliottia_amnigena_S10_bc10__testmultiplegenomes.RAST.CDS.1653 or Lelliottia_amnigena_S10_bc10__testmultiplegenomes.RAST.CDS.576 or Lelliottia_amnigena_S10_bc10__testmultiplegenomes.RAST.CDS.1652) or (Lelliottia_amnigena_S10_bc10__testmultiplegenomes.RAST.CDS.1654 or Lelliottia_amnigena_S10_bc10__testmultiplegenomes.RAST.CDS.578) or (Lelliottia_amnigena_S10_bc10__testmultiplegenomes.RAST.CDS.1655 or Lelliottia_amnigena_S10_bc10__testmultiplegenomes.RAST.CDS.577 or Lelliottia_amnigena_S10_bc10__testmultiplegenomes.RAST.CDS.1656)

188. ZN2t4
   Zn2+ [cytosol_0] + H+ [extracellular_0] + K+ [extracellular_0] <=> Zn2+ [extracellular_0] + H+ [cytosol_0] + K+ [cytosol_0]
   Genes: Lelliottia_amnigena_S10_bc10__testmultiplegenomes.RAST.CDS.4281

189. spermidine transport via ABC system, EC 3.6.3.31
   H2O [cytosol_0] + ATP [cytosol_0] + Spermidine [extracellular_0] => ADP [cytosol_0] + Phosphate [cytosol_0] + H+ [cytosol_0] + Spermidine [cytosol_0]
   Genes: (Lelliottia_amnigena_S10_bc10__testmultiplegenomes.RAST.CDS.4416 and Lelliottia_amnigena_S10_bc10__testmultiplegenomes.RAST.CDS.4417 and Lelliottia_amnigena_S10_bc10__testmultiplegenomes.RAST.CDS.190 and (Lelliottia_amnigena_S10_bc10__testmultiplegenomes.RAST.CDS.4413 or Lelliottia_amnigena_S10_bc10__testmultiplegenomes.RAST.CDS.4414 or Lelliottia_amnigena_S10_bc10__testmultiplegenomes.RAST.CDS.4415)) or Lelliottia_amnigena_S10_bc10__testmultiplegenomes.RAST.CDS.4755 or Lelliottia_amnigena_S10_bc10__testmultiplegenomes.RAST.CDS.4754 or Lelliottia_amnigena_S10_bc10__testmultiplegenomes.RAST.CDS.4757 or Lelliottia_amnigena_S10_bc10__testmultiplegenomes.RAST.CDS.4756

190. spermidine transport in via proton antiport
   H+ [extracellular_0] + Spermidine [cytosol_0] <=> H+ [cytosol_0] + Spermidine [extracellular_0]
   Genes: Lelliottia_amnigena_S10_bc10__testmultiplegenomes.RAST.CDS.5248 or Lelliottia_amnigena_S10_bc10__testmultiplegenomes.RAST.CDS.5249

191. Pantothenate sodium symporter (periplasm)
   PAN [extracellular_0] + Na+ [extracellular_0] <=> PAN [cytosol_0] + Na+ [cytosol_0]
   Genes: Lelliottia_amnigena_S10_bc10__testmultiplegenomes.RAST.CDS.2271

192. Pantothenate reversible transport via proton symport
   PAN [cytosol_0] + H+ [cytosol_0] => H+ [extracellular_0] + PAN [extracellular_0]
   Genes: unknown gene

193. ATP phosphohydrolase polar amino acid importing, EC 3.6.3.21
   H2O [cytosol_0] + ATP [cytosol_0] + L-Lysine [extracellular_0] => ADP [cytosol_0] + Phosphate [cytosol_0] + L-Lysine [cytosol_0] + H+ [cytosol_0]
   Genes: (Lelliottia_amnigena_S10_bc10__testmultiplegenomes.RAST.CDS.1194 or Lelliottia_amnigena_S10_bc10__testmultiplegenomes.RAST.CDS.1193) or Lelliottia_amnigena_S10_bc10__testmultiplegenomes.RAST.CDS.1191 or Lelliottia_amnigena_S10_bc10__testmultiplegenomes.RAST.CDS.1192 or Lelliottia_amnigena_S10_bc10__testmultiplegenomes.RAST.CDS.1189 or Lelliottia_amnigena_S10_bc10__testmultiplegenomes.RAST.CDS.1190

194. L-lysine transport in via proton symport (periplasm)
   L-Lysine [extracellular_0] + H+ [extracellular_0] <=> L-Lysine [cytosol_0] + H+ [cytosol_0]
   Genes: Lelliottia_amnigena_S10_bc10__testmultiplegenomes.RAST.CDS.1051 or Lelliottia_amnigena_S10_bc10__testmultiplegenomes.RAST.CDS.1050 or Lelliottia_amnigena_S10_bc10__testmultiplegenomes.RAST.CDS.1052

195. L lysine transport out via proton antiport reversible
   L-Lysine [cytosol_0] + H+ [extracellular_0] => L-Lysine [extracellular_0] + H+ [cytosol_0]
   Genes: Lelliottia_amnigena_S10_bc10__testmultiplegenomes.RAST.CDS.3242

196. Mg2 plus importing ATPase, EC 3.6.3.2, 7.2.2.m
   H2O [cytosol_0] + ATP [cytosol_0] + Mg [extracellular_0] => ADP [cytosol_0] + Phosphate [cytosol_0] + H+ [cytosol_0] + Mg [cytosol_0]
   Genes: unknown gene

197. magnesium transport in/out via permease (no H+), EC 1.A.35.-.-
   Mg [cytosol_0] <=> Mg [extracellular_0]
   Genes: Lelliottia_amnigena_S10_bc10__testmultiplegenomes.RAST.CDS.2614

198. Cobalt-ABC transport
   H2O [cytosol_0] + ATP [cytosol_0] + Co2+ [extracellular_0] => ADP [cytosol_0] + Phosphate [cytosol_0] + H+ [cytosol_0] + Co2+ [cytosol_0]
   Genes: Lelliottia_amnigena_S10_bc10__testmultiplegenomes.RAST.CDS.1691 or Lelliottia_amnigena_S10_bc10__testmultiplegenomes.RAST.CDS.1692 or (Lelliottia_amnigena_S10_bc10__testmultiplegenomes.RAST.CDS.1689 or Lelliottia_amnigena_S10_bc10__testmultiplegenomes.RAST.CDS.1690)

199. cobalt (Co+2) transport via diffusion (extracellular to periplasm)
   Co2+ [cytosol_0] <=> Co2+ [extracellular_0]
   Genes: Lelliottia_amnigena_S10_bc10__testmultiplegenomes.RAST.CDS.2614

200. nonpolar amino acid transporting ATPase, EC 3.6.3.22
   H2O [cytosol_0] + ATP [cytosol_0] + L-Isoleucine [extracellular_0] => ADP [cytosol_0] + Phosphate [cytosol_0] + H+ [cytosol_0] + L-Isoleucine [cytosol_0]
   Genes: Lelliottia_amnigena_S10_bc10__testmultiplegenomes.RAST.CDS.2469 or Lelliottia_amnigena_S10_bc10__testmultiplegenomes.RAST.CDS.2468 or Lelliottia_amnigena_S10_bc10__testmultiplegenomes.RAST.CDS.2474 or Lelliottia_amnigena_S10_bc10__testmultiplegenomes.RAST.CDS.2470 or (Lelliottia_amnigena_S10_bc10__testmultiplegenomes.RAST.CDS.5485 or Lelliottia_amnigena_S10_bc10__testmultiplegenomes.RAST.CDS.5501 or Lelliottia_amnigena_S10_bc10__testmultiplegenomes.RAST.CDS.5486 or Lelliottia_amnigena_S10_bc10__testmultiplegenomes.RAST.CDS.5487) or Lelliottia_amnigena_S10_bc10__testmultiplegenomes.RAST.CDS.2467

201. L-isoleucine transport in via proton antiport (vacuolar)
   H+ [extracellular_0] + L-Isoleucine [cytosol_0] <=> H+ [cytosol_0] + L-Isoleucine [extracellular_0]
   Genes: Lelliottia_amnigena_S10_bc10__testmultiplegenomes.RAST.CDS.3253

202. Branched chain amino acid:H+ symporter (Isoleucine)
   H+ [extracellular_0] + L-Isoleucine [extracellular_0] => H+ [cytosol_0] + L-Isoleucine [cytosol_0]
   Genes: unknown gene

203. nonpolar amino acid transporting ATPase, EC 3.6.3.22
   H2O [cytosol_0] + ATP [cytosol_0] + L-Valine [extracellular_0] => ADP [cytosol_0] + Phosphate [cytosol_0] + H+ [cytosol_0] + L-Valine [cytosol_0]
   Genes: Lelliottia_amnigena_S10_bc10__testmultiplegenomes.RAST.CDS.2469 or Lelliottia_amnigena_S10_bc10__testmultiplegenomes.RAST.CDS.2468 or Lelliottia_amnigena_S10_bc10__testmultiplegenomes.RAST.CDS.2474 or Lelliottia_amnigena_S10_bc10__testmultiplegenomes.RAST.CDS.2470 or (Lelliottia_amnigena_S10_bc10__testmultiplegenomes.RAST.CDS.5487 or Lelliottia_amnigena_S10_bc10__testmultiplegenomes.RAST.CDS.5501 or Lelliottia_amnigena_S10_bc10__testmultiplegenomes.RAST.CDS.5486 or Lelliottia_amnigena_S10_bc10__testmultiplegenomes.RAST.CDS.5485) or Lelliottia_amnigena_S10_bc10__testmultiplegenomes.RAST.CDS.2467

204. L-valine:proton antiport
   H+ [extracellular_0] + L-Valine [cytosol_0] <=> H+ [cytosol_0] + L-Valine [extracellular_0]
   Genes: Lelliottia_amnigena_S10_bc10__testmultiplegenomes.RAST.CDS.3253

205. L-valine transport in via proton symport
   L-Valine [extracellular_0] + H+ [extracellular_0] => L-Valine [cytosol_0] + H+ [cytosol_0]
   Genes: unknown gene

Subsystem: Transport